Organism: Sphingomonas rubra. Proteins placed by automatic annotation (unreviewed entries).

Member: thymidylate synthase (EC 2.1.1.45). Genes: thyA (SAMN04488241_102181, A0A1I5QNG6)
  dUMP + (6R)-5,10-methylene-5,6,7,8-tetrahydrofolate = 7,8-dihydrofolate + dTMP [RHEA:12104]

Pathway: dTTP biosynthesis (pyrimidine metabolism) in Sphingomonas rubra.
